Pathway: Sulfur metabolism - Streptomyces caniscabiei
KEGG pathway scae00920
Organism: Streptomyces caniscabiei (Prokaryotes > Bacteria > Actinomycetota > Streptomyces)
The steps and any description are KEGG's general ones. This genome's genes are matched to them by orthology.
Class: Metabolism > Energy metabolism

## Assimilatory sulfate reduction, sulfate => H2S (module M00176, complete in this genome)
1. Sulfate <=> Adenylyl sulfate. ATP + Sulfate <=> Diphosphate + Adenylyl sulfate (R00529, EC 2.7.7.4). Catalysed by sulfate adenylyltransferase subunit 1: IHE65_09745; sulfate adenylyltransferase subunit 2: cysD (IHE65_09740).
2. Adenylyl sulfate => 3'-Phosphoadenylyl sulfate. ATP + Adenylyl sulfate <=> ADP + 3'-Phosphoadenylyl sulfate (R00509, EC 2.7.1.25). Catalysed by adenylylsulfate kinase: cysC (IHE65_10680), cysC (IHE65_09735).
3. 3'-Phosphoadenylyl sulfate => Sulfite. Thioredoxin + 3'-Phosphoadenylyl sulfate <=> Thioredoxin disulfide + Sulfite + Adenosine 3',5'-bisphosphate (R02021, EC 1.8.4.8). Catalysed by phosphoadenosine phosphosulfate reductase: IHE65_09730.
4. Sulfite <=> Hydrogen sulfide. Hydrogen sulfide + 3 NADP+ + 3 H2O <=> Sulfite + 3 NADPH + 3 H+ (R00858, EC 1.8.1.2). Catalysed by sulfite reductase (NADPH) flavoprotein alpha-component: IHE65_10775, IHE65_21250. Alternatively: Hydrogen sulfide + 6 Oxidized ferredoxin + 3 H2O <=> Sulfite + 6 Reduced ferredoxin + 6 H+ (R00859, EC 1.8.7.1). Catalysed by sulfite reductase (ferredoxin): IHE65_09720.

## Further reactions
  O-Acetyl-L-serine + Hydrogen sulfide => L-Cysteine. O-Acetyl-L-serine + Hydrogen sulfide <=> L-Cysteine + Acetate (R00897, EC 2.5.1.47). Catalysed by cysteine synthase: IHE65_41430.
  Thiosulfate => Tetrathionate. 2 Thiosulfate + Decylubiquinone <=> Tetrathionate + Decylubiquinol (R07177, EC 1.8.5.2). Catalysed by thiosulfate dehydrogenase (quinone) large subunit: IHE65_17005, IHE65_25390.
  O-Succinyl-L-homoserine + Hydrogen sulfide => Succinate + L-Homocysteine. O-Succinyl-L-homoserine + Hydrogen sulfide <=> L-Homocysteine + Succinate (R01288, EC 2.5.1.48). Catalysed by cystathionine gamma-synthase: IHE65_16215.
  Thiosulfate => Sulfite. Thiosulfate + Cyanide ion <=> Sulfite + Thiocyanate (R01931, EC 2.8.1.1). Catalysed by thiosulfate/3-mercaptopyruvate sulfurtransferase: IHE65_10995, IHE65_24245.
  L-Homoserine => O-Succinyl-L-homoserine. Succinyl-CoA + L-Homoserine <=> CoA + O-Succinyl-L-homoserine (R01777, EC 2.3.1.46). Catalysed by homoserine O-succinyltransferase/O-acetyltransferase: IHE65_28090.
  Alkanesulfonate => Sulfite. Alkanesulfonate + Reduced FMN + Oxygen <=> Aldehyde + FMN + Sulfite + H2O (R07210, EC 1.14.14.5). Catalysed by FMN reductase: ssuE (IHE65_42835), IHE65_18560, IHE65_00440; alkanesulfonate monooxygenase: IHE65_42845.
  Methanesulfonic acid => Sulfite. Methanesulfonic acid + Reduced FMN + Oxygen <=> FMN + Sulfite + H2O + Formaldehyde (R10206, EC 1.14.14.34, 1.14.14.5). Catalysed by FMN reductase: ssuE, IHE65_18560, IHE65_00440; alkanesulfonate monooxygenase: IHE65_42845.

## Other genes on the map
  IHE65_18005: ABC transporter substrate-binding protein [K15553]
  IHE65_29395: ABC transporter substrate-binding protein [K15553]
  IHE65_09750: aliphatic sulfonate ABC transporter substrate-binding protein [K15553]
  IHE65_18010: ABC transporter permease [K15554]
  IHE65_29390: ABC transporter permease [K15554]
  IHE65_09760: ABC transporter permease [K15554]
  IHE65_18015: ABC transporter ATP-binding protein [K15555; EC 7.6.2.14]
  IHE65_29385: ABC transporter ATP-binding protein [K15555; EC 7.6.2.14]
  IHE65_09755: ABC transporter ATP-binding protein [K15555; EC 7.6.2.14]

## Modules complete in this genome
  Assimilatory sulfate reduction, sulfate => H2S (M00176)
